MapMan bin: RNA processing > RNA modification > tRNA methylation > TRM7-TRM732/TRM734 tRNA cytidine/guanosine-methyltransferase complex > component TRM732
Species: Avicennia marina
Database: MapMan bin assignment (PLAZA 5.0)
Identifier: 16.5.7.2.2
Parent bin: RNA processing > RNA modification > tRNA methylation > TRM7-TRM732/TRM734 tRNA cytidine/guanosine-methyltransferase complex

Genes assigned to this bin (1):
- MSTRG.3234
